Gut microbiome atlas model msp_0531: Butanoate metabolism
Organism: unclassified Muribaculaceae (metagenomic species pangenome msp_0531)
7 reactions.
The model file names no subsystems; reactions are grouped by the subsystem or pathway that their identifiers have in BiGG, VMH, KEGG or MetaCyc, so a group may be only a fragment of its pathway.

1. Butanoyl-CoA:orthophosphate butanoyltransferase, EC 2.3.1.19
   Phosphate + H+ + Butyryl-CoA <-> CoA + Butanoylphosphate  (cytosol)

2. ATP:butyrate 1-phosphotransferase, EC 2.7.2.7
   ADP + Butanoylphosphate -> ATP + H+ + Butyrate  (cytosol)

3. 4-Hydroxybutanoate:NAD+ oxidoreductase, EC 1.1.1.61
   NADH + H+ + 4-Oxobutanoate -> NAD + 4-Hydroxybutanoate  (cytosol)

4. acetyl-CoA: 4-hydroxybutanoate CoA transferase, EC 2.8.3.-
   Acetyl-CoA + 4-Hydroxybutanoate <-> Acetate + 4-Hydroxybutyryl-CoA  (cytosol)

5. 4-hydroxybutyryl-CoA dehydratase, EC 4.2.1.120
   4-Hydroxybutyryl-CoA <-> H2O + 3-Butenoyl-CoA  (cytosol)

6. Vinylacetyl-CoA delta3-delta2-isomerase, EC 5.3.3.3
   3-Butenoyl-CoA <-> Crotonyl-CoA  (cytosol)

7. (S,S)-Butane-2,3-diol:NAD+ oxidoreductase, EC 1.1.1.76
   NADH + H+ + ACTN -> NAD + (S,S)-2,3-Butanediol  (cytosol)